MapMan bin: Phytohormone action > signalling peptides
Species: Fragaria vesca
Database: MapMan bin assignment (PLAZA 5.0)
Identifier: 11.10
Parent bin: Phytohormone action
Child terms with annotated genes: Phytohormone action > signalling peptides > NCRP (non-cysteine-rich-peptide) category (86); Phytohormone action > signalling peptides > CRP (cysteine-rich-peptide) category (83)

Phytohormone action > signalling peptides > NCRP (non-cysteine-rich-peptide) category (86):
- FvH4_5g12751
- FvH4_4g30410
- FvH4_2g33280
- FvH4_4g36420
- FvH4_2g19620
- FvH4_1g03970
- FvH4_4g06620
- FvH4_1g15760
- FvH4_3g29900
- FvH4_2g02540
- FvH4_1g16830
- FvH4_1g23990
- FvH4_3g43590
- FvH4_1g15740
- FvH4_1g01840
- FvH4_5g17662
- FvH4_5g33590
- FvH4_2g03370
- FvH4_2g05110
- FvH4_1g18670
- FvH4_4g28190
- FvH4_4g05730
- FvH4_1g16820
- FvH4_2g13450
- FvH4_6g17920
- FvH4_6g06300
- FvH4_5g05610
- FvH4_6g49680
- FvH4_2g23871
- FvH4_4g36410
- FvH4_3g19680
- FvH4_3g18710
- FvH4_1g16841
- FvH4_4g35400
- FvH4_5g08940
- FvH4_2g32750
- FvH4_2g29730
- FvH4_2g09570
- FvH4_2g33890
- FvH4_6g16343
- FvH4_1g15750
- FvH4_5g13290
- FvH4_1g23211
- FvH4_1g23231
- FvH4_5g24910
- FvH4_4g36411
- FvH4_5g00070
- FvH4_2g14270
- FvH4_4g09540
- FvH4_2g05100
- FvH4_4g28750
- FvH4_6g05720
- FvH4_4g29040
- FvH4_1g15720
- FvH4_6g32510
- FvH4_4g36380
- FvH4_6g45391
- FvH4_7g11140
- FvH4_4g27360
- FvH4_3g13250
- FvH4_1g18100
- FvH4_2g19210
- FvH4_2g14410
- FvH4_3g11000
- FvH4_4g36601
- FvH4_3g00520
- FvH4_2g33710
- FvH4_2g00740
- FvH4_1g23250
- FvH4_5g05780
- FvH4_4g37290
- FvH4_2g03340
- FvH4_3g13270
- FvH4_3g08530
- FvH4_3g07300
- FvH4_5g33580
- FvH4_2g33680
- FvH4_3g04210
- FvH4_4g19680
- FvH4_3g42190
- FvH4_3g05340
- FvH4_7g29180
- FvH4_5g31430
- FvH4_4g29280
- FvH4_1g04050
- FvH4_7g27270

Phytohormone action > signalling peptides > CRP (cysteine-rich-peptide) category (83):
FvH4_7g17590, FvH4_3g20780, FvH4_1g03100, FvH4_2g12460, FvH4_1g11830, FvH4_4g16460, FvH4_6g46570, FvH4_2g04680, FvH4_3g34580, FvH4_2g13400, FvH4_2g04310, FvH4_6g33980, FvH4_5g14520, FvH4_3g40280, FvH4_2g18870, FvH4_2g01130, FvH4_3g01670, FvH4_4g18001, FvH4_6g46580, FvH4_7g20830, FvH4_2g13590, FvH4_5g14950, FvH4_5g26840, FvH4_2g17950, FvH4_5g02500,
FvH4_3g38900, FvH4_3g01640, FvH4_4g29510, FvH4_6g46620, FvH4_3g09020, FvH4_6g29870, FvH4_2g38500, FvH4_2g38480, FvH4_2g18700, FvH4_4g13190, FvH4_3g01672, FvH4_2g30910, FvH4_2g25351, FvH4_1g07850, FvH4_2g33410, FvH4_1g16140, FvH4_2g09700, FvH4_6g46640, FvH4_2g38490, FvH4_3g01660, FvH4_4g13250, FvH4_7g30170, FvH4_1g16860, FvH4_6g50260, FvH4_1g28731,
FvH4_6g46610, FvH4_3g18030, FvH4_6g45090, FvH4_1g16861, FvH4_1g20560, FvH4_6g09590, FvH4_4g19690, FvH4_1g23830, FvH4_6g06520, FvH4_3g09010, FvH4_2g13390, FvH4_3g19820, FvH4_7g28290, FvH4_2g16820, FvH4_2g18910, FvH4_4g25660, FvH4_2g35090, FvH4_6g48590, FvH4_4g35060, FvH4_2g01120, FvH4_3g23190, FvH4_3g10180, FvH4_6g02670, FvH4_7g21500, FvH4_6g36290,
FvH4_6g29640, FvH4_1g18570, FvH4_3g05310, FvH4_4g01110, FvH4_6g46680, FvH4_6g37770, FvH4_6g41850, FvH4_3g41680
